Fatty acid biosynthesis in Vibrio furnissii

Class: Lipid metabolism. Proteins placed by automatic annotation (unreviewed entries).

Member: enoyl-[acyl-carrier-protein] reductase (NADH) (EC 1.3.1.9); trans-2-enoyl-CoA reductase (NAD(+)) (EC 1.3.1.44). Genes: fabV (AMR76_01855, A0A0Q2N8D3), fabV (AMR76_13595, A0A0Q2SDJ4)
  a 2,3-saturated acyl-[ACP] + NAD(+) = a (2E)-enoyl-[ACP] + NADH + H(+) [RHEA:10240]
  a 2,3-saturated acyl-CoA + NAD(+) = a (2E)-enoyl-CoA + NADH + H(+) [RHEA:18177]
Member: beta-ketoacyl-[acyl-carrier-protein] synthase III (EC 2.3.1.180). Genes: fabH (AMR76_10415, A0A0Q2N1R9), fabH (AMR76_06280, A0A0Q2RRH5)
  malonyl-[ACP] + acetyl-CoA + H(+) = 3-oxobutanoyl-[ACP] + CO2 + CoA [RHEA:12080]
Member: 3-hydroxyacyl-[acyl-carrier-protein] dehydratase (EC 4.2.1.59); trans-2-decenoyl-[acyl-carrier-protein] isomerase (EC 5.3.3.14). Genes: fabA (AMR76_10280, A0A0Q2N2U2)
  a (3R)-hydroxyacyl-[ACP] = a (2E)-enoyl-[ACP] + H2O [RHEA:13097]
  (3R)-hydroxydecanoyl-[ACP] = (2E)-decenoyl-[ACP] + H2O [RHEA:41860]
  (2E)-decenoyl-[ACP] = (3Z)-decenoyl-[ACP] [RHEA:23568]
Member: 3-oxoacyl-[acyl-carrier-protein] reductase (EC 1.1.1.100). Genes: fabG (AMR76_10425, A0A0Q2R1H6)
  a (3R)-hydroxyacyl-[ACP] + NADP(+) = a 3-oxoacyl-[ACP] + NADPH + H(+) [RHEA:17397]
Member: beta-ketoacyl-[acyl-carrier-protein] synthase I (EC 2.3.1.41). Genes: AMR76_04065 (A0A0Q2Y3T1)
  a fatty acyl-[ACP] + malonyl-[ACP] + H(+) = a 3-oxoacyl-[ACP] + holo-[ACP] + CO2 [RHEA:22836]
  (3Z)-decenoyl-[ACP] + malonyl-[ACP] + H(+) = 3-oxo-(5Z)-dodecenoyl-[ACP] + holo-[ACP] + CO2 [RHEA:54940]
Member: beta-ketoacyl-[acyl-carrier-protein] synthase I (EC 2.3.1.41); beta-ketoacyl-[acyl-carrier-protein] synthase II (EC 2.3.1.179). Genes: AMR76_10435 (A0A0Q2RPX7)
  a fatty acyl-[ACP] + malonyl-[ACP] + H(+) = a 3-oxoacyl-[ACP] + holo-[ACP] + CO2 [RHEA:22836]
  (9Z)-hexadecenoyl-[ACP] + malonyl-[ACP] + H(+) = 3-oxo-(11Z)-octadecenoyl-[ACP] + holo-[ACP] + CO2 [RHEA:55040]
Other members. Genes: AMR76_18285 (A0A0Q2M976), acpP (AMR76_10430, A0A0Q2MC91), AMR76_11360 (A0A0Q2MDG4), acpP (AMR76_11410, A0A0Q2N295), AMR76_11345 (A0A0Q2SEH5)
